Ligand: ifng1
Organism: Danio rerio

Receptors in cell-cell communication lists:
IFNGR1_IFNGR2: listed by CellChatDB; IFN-II signalling; secreted signaling; KEGG: mmu04060
ifngr1l: listed by ConnectomeDB2025; inferred from the human pair; PMID 10811850, 10986460, 11250200, 12165521